One subsystem of EMBL GEMs Andreprevotia chitinilytica DSM 18519, a genome-scale metabolic model of Andreprevotia chitinilytica DSM 18519: 6 reactions and 1 gene.
The model file names no subsystems; reactions are grouped by the subsystem or pathway that their identifiers have in BiGG, VMH, KEGG or MetaCyc, so a group may be only a fragment of its pathway.

- O2 + Ethanesulfonate + Flavin mononucleotide reduced => Acetaldehyde + FMN + H+ + H2O + Sulfite in the cytosol. FMN dependent monooxygenase  ethanesulfonate, encoded by WP_035059858.1.
- Methanesulfonate + O2 + Flavin mononucleotide reduced => Formaldehyde + FMN + H+ + H2O + Sulfite in the cytosol. FmnRD dependent monooxygenase  methanesulfonate, encoded by WP_035059858.1.
- O2 + Butanesulfonate + Flavin mononucleotide reduced => Butanal + FMN + H+ + H2O + Sulfite in the cytosol. FMN dependent monooxygenase  butanesulfonate, encoded by WP_035059858.1.
- O2 + Flavin mononucleotide reduced + Hexanesulfonate => FMN + H+ + H2O + Sulfite + Hexanal in the cytosol. FMN dependent monooxygenase  hexanesulfonate, encoded by WP_035059858.1.
- O2 + Flavin mononucleotide reduced + Sulfoacetate => FMN + Glyoxylate + H+ + H2O + Sulfite in the cytosol. FMN dependent monooxygenase  sulfoacetate, encoded by WP_035059858.1.
- O2 + Flavin mononucleotide reduced + Isethionate => FMN + Glycolaldehyde + H+ + H2O + Sulfite in the cytosol. FMN dependent monooxygenase  isethionate, encoded by WP_035059858.1.

Subsystem: Phosphate and sulfur